Exopolysaccharide biosynthesis - Weissella soli
KEGG pathway wso00543
Organism: Weissella soli (Prokaryotes > Bacteria > Bacilli > Weissella)
The steps and any description are KEGG's general ones. This genome's genes are matched to them by orthology.
Only part of this genome's gene assignments is listed here.
Class: Metabolism > Glycan biosynthesis and metabolism

Genes
WSWS_00976: Dolichyl-phosphate beta-D-mannosyltransferase [K11936; EC 2.4.1.-]
